Chorismate biosynthesis in Dickeya aquatica

Class: Metabolic intermediate biosynthesis. Proteins placed by automatic annotation (unreviewed entries).

Sub-pathway: chorismate from D-erythrose 4-phosphate and phosphoenolpyruvate
Step 1 of 7: 3-deoxy-7-phosphoheptulonate synthase (EC 2.5.1.54). Genes: aroF (DAQ1742_00970, A0A375A7N6), DAQ1742_01807 (A0A375A9G9), aroH (DAQ1742_02768, A0A375AC34), aroG (DAQ1742_02961, A0A375ACU3)
  D-erythrose 4-phosphate + phosphoenolpyruvate + H2O = 7-phospho-2-dehydro-3-deoxy-D-arabino-heptonate + phosphate [RHEA:14717]
Step 2 of 7: 3-dehydroquinate synthase (EC 4.2.3.4). Genes: aroB (DAQ1742_04126, A0A375AG96)
  7-phospho-2-dehydro-3-deoxy-D-arabino-heptonate = 3-dehydroquinate + phosphate [RHEA:21968]
Step 3 of 7: 3-dehydroquinate dehydratase (EC 4.2.1.10). Genes: aroQ (DAQ1742_00349, A0A375A648)
  3-dehydroquinate = 3-dehydroshikimate + H2O [RHEA:21096]
Step 4 of 7: shikimate dehydrogenase (NADP(+)) (EC 1.1.1.25). Genes: aroE (DAQ1742_04014, A0A375AFD2)
  shikimate + NADP(+) = 3-dehydroshikimate + NADPH + H(+) [RHEA:17737]
Step 5 of 7: shikimate kinase (EC 2.7.1.71). Genes: aroL (DAQ1742_03264, A0A375ADC9), aroK (DAQ1742_04127, A0A375AFL3)
  shikimate + ATP = 3-phosphoshikimate + ADP + H(+) [RHEA:13121]
Step 6 of 7: 3-phosphoshikimate 1-carboxyvinyltransferase (EC 2.5.1.19). Genes: aroA (DAQ1742_02082, A0A375AAQ9)
  3-phosphoshikimate + phosphoenolpyruvate = 5-O-(1-carboxyvinyl)-3-phosphoshikimate + phosphate [RHEA:21256]
Step 7 of 7: chorismate synthase (EC 4.2.3.5). Genes: aroC (DAQ1742_01307, A0A375A8D3)
  5-O-(1-carboxyvinyl)-3-phosphoshikimate = chorismate + phosphate [RHEA:21020]
